Nicotinate and nicotinamide metabolism - Actinoalloteichus sp. GBA129-24
KEGG pathway acti00760
Organism: Actinoalloteichus sp. GBA129-24 (Prokaryotes > Bacteria > Actinomycetota > Actinoalloteichus)
Projected from a reference pathway through KEGG orthologs, so not all of it need apply to this organism.
Class: Metabolism > Metabolism of cofactors and vitamins

[NAD biosynthesis, aspartate => quinolinate => NAD (module M00115, complete in this genome)]
1. L-Aspartate => Iminoaspartate. L-Aspartate + Oxygen <=> Iminoaspartate + Hydrogen peroxide (R00481, EC 1.4.3.16). Catalysed by L-aspartate oxidase: UA75_09805.
2. Iminoaspartate => Quinolinate. Quinolinate + 2 H2O + Orthophosphate <=> Iminoaspartate + Glycerone phosphate (R04292, EC 2.5.1.72). Catalysed by quinolinate synthase: UA75_09800.
3. Quinolinate => Nicotinate D-ribonucleotide. Nicotinate D-ribonucleotide + Diphosphate + CO2 <=> Quinolinate + 5-Phospho-alpha-D-ribose 1-diphosphate (R03348, EC 2.4.2.19). Catalysed by nicotinate-nucleotide pyrophosphorylase (carboxylating): UA75_09810.
4. Nicotinate D-ribonucleotide <=> Deamino-NAD+. ATP + Nicotinate D-ribonucleotide <=> Diphosphate + Deamino-NAD+ (R03005, EC 2.7.7.18). Catalysed by nicotinate-nucleotide adenylyltransferase: UA75_08230.
5. Deamino-NAD+ => NAD+. ATP + Deamino-NAD+ + L-Glutamine + H2O <=> AMP + Diphosphate + NAD+ + L-Glutamate (R00257, EC 6.3.5.1). Catalysed by NAD+ synthase (glutamine-hydrolysing): UA75_25750.

[Further reactions]
* Maleic acid <=> Fumarate (R01087, EC 5.2.1.1). Catalysed by maleate isomerase: UA75_11710, UA75_21005, UA75_24025.
* Succinate semialdehyde => Succinate. Succinate semialdehyde + NAD+ + H2O <=> Succinate + NADH + H+ (R00713, EC 1.2.1.16). Catalysed by succinate-semialdehyde dehydrogenase / glutarate-semialdehyde dehydrogenase: UA75_11725.
* Succinate semialdehyde => Succinate. Succinate semialdehyde + NADP+ + H2O <=> Succinate + NADPH + H+ (R00714, EC 1.2.1.16, 1.2.1.79). Catalysed by succinate-semialdehyde dehydrogenase / glutarate-semialdehyde dehydrogenase: UA75_11725.
* Nicotinate D-ribonucleotide <=> Nicotinate. Nicotinate D-ribonucleotide + Diphosphate + ADP + Orthophosphate <=> Nicotinate + 5-Phospho-alpha-D-ribose 1-diphosphate + ATP + H2O + H+ (R01724, EC 6.3.4.21). Catalysed by nicotinate phosphoribosyltransferase: UA75_06195.
* Nicotinate D-ribonucleotide => Nicotinate D-ribonucleoside. Nicotinate D-ribonucleotide + H2O <=> Nicotinate D-ribonucleoside + Orthophosphate (R03346, EC 3.1.3.5). Catalysed by 5'-nucleotidase: UA75_28930; 5'/3'-nucleotidase: UA75_23990; 5'-nucleotidase / UDP-sugar diphosphatase: UA75_05095.
* Nicotinate D-ribonucleoside <=> Nicotinate. Nicotinate D-ribonucleoside + Orthophosphate <=> Nicotinate + alpha-D-Ribose 1-phosphate + H+ (R02295, EC 2.4.2.1). Catalysed by purine-nucleoside phosphorylase: UA75_27805.
* Deamino-NAD+ => Nicotinate D-ribonucleotide. Deamino-NAD+ + H2O <=> AMP + Nicotinate D-ribonucleotide (R03004, EC 3.6.1.22). Catalysed by NAD+ diphosphatase: UA75_04935.
* Nicotinamide => Nicotinate. Nicotinamide + H2O <=> Nicotinate + Ammonia (R01268, EC 3.5.1.19). Catalysed by nicotinamidase/pyrazinamidase: UA75_06175.
* NAD+ => Nicotinamide D-ribonucleotide. NAD+ + H2O <=> AMP + Nicotinamide D-ribonucleotide (R00103, EC 3.6.1.22). Catalysed by NAD+ diphosphatase: UA75_04935.
* Nicotinamide D-ribonucleotide <=> NAD+. ATP + Nicotinamide D-ribonucleotide <=> Diphosphate + NAD+ (R00137, EC 2.7.7.18). Catalysed by nicotinate-nucleotide adenylyltransferase: UA75_08230.
* NAD+ => NADP+. ATP + NAD+ <=> ADP + NADP+ (R00104, EC 2.7.1.23). Catalysed by NAD+ kinase: UA75_22020.
* Nicotinamide D-ribonucleotide => Nicotinate D-ribonucleotide. Nicotinamide D-ribonucleotide + H2O <=> Nicotinate D-ribonucleotide + Ammonia (R02322, EC 3.5.1.42). Catalysed by nicotinamide-nucleotide amidase: UA75_09510.
* Nicotinamide D-ribonucleotide => Nicotinamide-beta-riboside. Nicotinamide D-ribonucleotide + H2O <=> Nicotinamide-beta-riboside + Orthophosphate (R02323, EC 3.1.3.5). Catalysed by 5'-nucleotidase: UA75_28930; 5'/3'-nucleotidase: UA75_23990; 5'-nucleotidase / UDP-sugar diphosphatase: UA75_05095.
* Nicotinamide-beta-riboside <=> Nicotinamide. Nicotinamide-beta-riboside + Orthophosphate <=> Nicotinamide + alpha-D-Ribose 1-phosphate (R02294, EC 2.4.2.1). Catalysed by purine-nucleoside phosphorylase: UA75_27805.

[Modules complete in this genome]
* NAD biosynthesis, aspartate => quinolinate => NAD (M00115)
